One subsystem of AGORA2 Succinivibrio dextrinosolvens H5, a genome-scale metabolic model of Succinivibrio dextrinosolvens H5, version 2.01: 6 reactions and 7 genes.

- L-alanine + H+ + Pimeloyl-CoA <-> 8-Amino-7-oxononanoate + CO2 + CoA in the cytosol. 8-amino-7-oxononanoate synthase (EC 2.3.1.47), encoded by g.244674.CDS.1880.
- 8-Amino-7-oxononanoate + S-Adenosyl-L-methionine <-> S-Adenosyl-4-methylthio-2-oxobutanoate + 7,8-Diaminononanoate in the cytosol. adenosylmethionine-8-amino-7-oxononanoate transaminase (EC 2.6.1.62), encoded by g.244674.CDS.1316.
- ATP + CO2 + 7,8-Diaminononanoate -> ADP + Dethiobiotin + 3 H+ + phosphate in the cytosol. dethiobiotin synthase (EC 6.3.3.3), encoded by g.244674.CDS.1040.
- S-Adenosyl-L-methionine + Dethiobiotin + Sulfur -> Biotin + 5-Deoxyadenosine + H+ + L-methionine in the cytosol. Biotin synthase (EC 2.8.1.6), encoded by g.244674.CDS.548.
- Biotinyl-5-AMP + Diphosphate -> ATP + Biotin + H+ in the cytosol. biotin-[acetyl-CoA-carboxylase] ligase, irreversible (EC 6.2.1.11, 6.3.4.9, 6.3.4.10, 6.3.4.11, 6.3.4.15), encoded by g.244674.CDS.2241.
- Holocarboxylase (biotin covalent bound to Lys residue of apoC) + ATP + Bicarbonate -> ADP + Carboxybiotin-carboxyl-carrier protein + H+ + phosphate in the cytosol. biotin-carboxyl-carrier-protein:carbon-dioxide ligase (ADP-forming), encoded by g.244674.CDS.272 and g.244674.CDS.2241 and g.244674.CDS.824 and g.244674.CDS.2241.

Subsystem: Biotin metabolism